A KEGG organism pathway
Organism: Brevibacterium aurantiacum (Prokaryotes > Bacteria > Actinomycetota > Brevibacterium)
Projected from a reference pathway through KEGG orthologs, so not all of it need apply to this organism.

## Reactions
- 5-Aminopentanoate <=> 5-Oxopentanoate. 5-Aminopentanoate + 2-Oxoglutarate <=> 5-Oxopentanoate + L-Glutamate (R02274, EC 2.6.1.48). Catalysed by 4-aminobutyrate aminotransferase / (S)-3-amino-2-methylpropionate transaminase / 5-aminovalerate transaminase: BLSMQ_3327.
- 5-Oxopentanoate <=> Glutarate. 5-Oxopentanoate + NAD+ + H2O <=> Glutarate + NADH + H+ (R02401, EC 1.2.1.20). Catalysed by succinate-semialdehyde dehydrogenase / glutarate-semialdehyde dehydrogenase: BLSMQ_0014, BLSMQ_0091, BLSMQ_3177, BLSMQ_3195, BLSMQ_3693.
- (S)-2-Hydroxyglutarate => 2-Oxoglutarate. (S)-2-Hydroxyglutarate + Quinone <=> 2-Oxoglutarate + Hydroquinone (R12217, EC 1.1.5.13). Catalysed by (S)-2-hydroxyglutarate dehydrogenase: BLSMQ_3058.
- Glutaryl-CoA => Crotonoyl-CoA. Glutaryl-CoA + Electron-transferring flavoprotein <=> Crotonoyl-CoA + Reduced electron-transferring flavoprotein + CO2 (R02488, EC 1.3.8.6). Catalysed by glutaryl-CoA dehydrogenase: BLSMQ_0736, BLSMQ_2558.
- Crotonoyl-CoA => (S)-3-Hydroxybutanoyl-CoA. (S)-3-Hydroxybutanoyl-CoA <=> Crotonoyl-CoA + H2O (R03026, EC 4.2.1.17). Catalysed by enoyl-CoA hydratase: BLSMQ_1273; 3-hydroxyacyl-CoA dehydrogenase / enoyl-CoA hydratase / 3-hydroxybutyryl-CoA epimerase: BLSMQ_0970.
- (S)-3-Hydroxybutanoyl-CoA <=> Acetoacetyl-CoA. (S)-3-Hydroxybutanoyl-CoA + NAD+ <=> Acetoacetyl-CoA + NADH + H+ (R01975, EC 1.1.1.35). Catalysed by 3-hydroxyacyl-CoA dehydrogenase / enoyl-CoA hydratase / 3-hydroxybutyryl-CoA epimerase: BLSMQ_0970.
- Acetoacetyl-CoA => Acetyl-CoA. 2 Acetyl-CoA <=> CoA + Acetoacetyl-CoA (R00238, EC 2.3.1.9). Catalysed by acetyl-CoA C-acetyltransferase: BLSMQ_0191, BLSMQ_0969, BLSMQ_1768, BLSMQ_2103, BLSMQ_3696.
- L-2-Aminoadipate 6-semialdehyde <=> L-2-Aminoadipate (R13037). Catalysed by L-aminoadipate-semialdehyde dehydrogenase: BLSMQ_1018.
- Enzyme N6-(dihydrolipoyl)lysine => Enzyme N6-(lipoyl)lysine. Enzyme N6-(dihydrolipoyl)lysine + NAD+ <=> Enzyme N6-(lipoyl)lysine + NADH + H+ (R07618, EC 1.8.1.4). Catalysed by dihydrolipoyl dehydrogenase: BLSMQ_1970.
- 4-Trimethylammoniobutanal => 4-Trimethylammoniobutanoate. 4-Trimethylammoniobutanal + NAD+ + H2O <=> 4-Trimethylammoniobutanoate + NADH + H+ (R03283, EC 1.2.1.3). Catalysed by aldehyde dehydrogenase (NAD+): BLSMQ_0684, BLSMQ_3246.

Name of this pathway: Lysine degradation - Brevibacterium aurantiacum
KEGG pathway blin00310
Class: Metabolism > Amino acid metabolism
